Organism: Solanum tuberosum
Source: MapMan bin assignment (Mercator4 v7, UniTato)

Genes assigned to this bin (3):
- Soltu.DM.10G002500
- Sotub12g026080
- Sotub12g028590

MapMan bin: 9 > 5 > 1
Identifier: 9.5.1
Parent bin: Redox homeostasis > tocopherol biosynthesis
